Fatty acid biosynthesis in Myroides guanonis

Class: Lipid metabolism. Proteins placed by automatic annotation (unreviewed entries).

Member: enoyl-[acyl-carrier-protein] reductase (NADH) (EC 1.3.1.9); trans-2-enoyl-CoA reductase (NAD(+)) (EC 1.3.1.44). Genes: fabV (SAMN04487893_10365, A0A1I3NDV2)
  a 2,3-saturated acyl-[ACP] + NAD(+) = a (2E)-enoyl-[ACP] + NADH + H(+) [RHEA:10240]
  a 2,3-saturated acyl-CoA + NAD(+) = a (2E)-enoyl-CoA + NADH + H(+) [RHEA:18177]
Member: beta-ketoacyl-[acyl-carrier-protein] synthase III (EC 2.3.1.180). Genes: fabH (SAMN04487893_104146, A0A1I3PII8), fabH (SAMN04487893_11286, A0A1I3T9E0)
  malonyl-[ACP] + acetyl-CoA + H(+) = 3-oxobutanoyl-[ACP] + CO2 + CoA [RHEA:12080]
Member: 3-oxoacyl-[acyl-carrier-protein] reductase (EC 1.1.1.100). Genes: SAMN04487893_101324 (A0A1I3LHI0)
  a (3R)-hydroxyacyl-[ACP] + NADP(+) = a 3-oxoacyl-[ACP] + NADPH + H(+) [RHEA:17397]
Member: beta-ketoacyl-[acyl-carrier-protein] synthase I (EC 2.3.1.41); beta-ketoacyl-[acyl-carrier-protein] synthase II (EC 2.3.1.179). Genes: SAMN04487893_102195 (A0A1I3MML7)
  a fatty acyl-[ACP] + malonyl-[ACP] + H(+) = a 3-oxoacyl-[ACP] + holo-[ACP] + CO2 [RHEA:22836]
  (9Z)-hexadecenoyl-[ACP] + malonyl-[ACP] + H(+) = 3-oxo-(11Z)-octadecenoyl-[ACP] + holo-[ACP] + CO2 [RHEA:55040]
Other members. Genes: acpP (SAMN04487893_102194, A0A1I3MLK0), acpP (SAMN04487893_108116, A0A1I3RQD9), SAMN04487893_11287 (A0A1I3T8Z7)
